23S rRNA modification in Waddlia chondrophila WSU 86-1044

Genome GCF_000092785.1 (Chlamydiota); 4 of 12 orthologous groups present.

- RlmH, 23S rRNA pseudoU1915 N3-methylase RlmH (COG1576; EC 2.1.1.177): WCW_RS05705 (WP_013182252.1, 141 aa)
  pseudouridine(1915) in 23S rRNA + S-adenosyl-L-methionine = N(3)-methylpseudouridine(1915) in 23S rRNA + S-adenosyl-L-homocysteine + H(+)
- RlmK, 23S rRNA G2069 N7-methylase RlmK or C1962 C5-methylase RlmI (COG1092; EC 2.1.1.264): WCW_RS02275 (WP_013181572.1, 329 aa), WCW_RS08400 (WP_013182789.1, 268 aa)
  guanosine(2069) in 23S rRNA + S-adenosyl-L-methionine = N(2)-methylguanosine(2069) in 23S rRNA + S-adenosyl-L-homocysteine + H(+)
- RlmN, 23S rRNA A2503 and tRNA A37 adenine C2-methylase RlmN (COG0820; EC 2.1.1.192): WCW_RS03810 (WP_013181875.1, 359 aa), WCW_RS04485 (WP_013182000.1, 362 aa)
  (1) adenosine(2503) in 23S rRNA + 2 reduced [2Fe-2S]-[ferredoxin] + 2 S-adenosyl-L-methionine = 2-methyladenosine(2503) in 23S rRNA + 5'-deoxyadenosine + L-methionine + 2 oxidized [2Fe-2S]-[ferredoxin] + S-adenosyl-L-homocysteine. (2) adenosine(37) in tRNA + 2 reduced [2Fe-2S]-[ferredoxin] + 2 S-adenosyl-L-methionine = 2-methyladenosine(37) in tRNA + 5'-deoxyadenosine + L-methionine + 2 oxidized [2Fe-2S]-[ferredoxin] + S-adenosyl-L-homocysteine
- RluA, 23S rRNA- or tRNA-specific pseudouridine synthase RluA (COG0564; EC 5.4.99.28;EC 5.4.99.29): WCW_RS04450 (WP_013181993.1, 287 aa), WCW_RS07500 (WP_013182612.1, 310 aa), WCW_RS08390 (WP_013182787.1, 214 aa), WCW_RS09340 (WP_013182970.1, 284 aa)
  uridine(32) in tRNA = pseudouridine(32) in tRNA; uridine(746) in 23S rRNA = pseudouridine(746) in 23S rRNA
Not found in this genome: RlmE (COG0293), RlmF (COG3129), RlmJ (COG2961), RlmL (COG0116), RlmM (COG2933), RlhA (COG0826), MrnC (COG1939), YhaM (COG3481)
